EMBL GEMs Microbacterium profundi Shh49: Inorganic Ion Transport and Metabolism
Organism: Microbacterium profundi Shh49
31 reactions and 12 genes.
The model file names no subsystems; reactions are grouped by the subsystem or pathway that their identifiers have in BiGG, VMH, KEGG or MetaCyc, so a group may be only a fragment of its pathway.

reaction | equation | compartment | EC | gene rule | PMID
FDMO: FMNH2-dependent monooxygenase | Reduced FMN + Isethionic acid + O2 => FMN + Glycolaldehyde + H+ + H2O + Sulfite | cytosol | 1.14.14.5 | WP_033106781.1 or WP_084595845.1 | -
FDMO2: FMNH2-dependent monooxygenase (methanesulfonate) | Reduced FMN + Methanesulfonate + O2 => Formaldehyde + FMN + H+ + H2O + Sulfite | cytosol | 1.14.14.5 | WP_033106781.1 or WP_084595845.1 | -
FDMO3: FMNH2-dependent monooxygenase (ethanesulfonate) | Ethanesulfonate + Reduced FMN + O2 => Acetaldehyde + FMN + H+ + H2O + Sulfite | cytosol | - | WP_033106781.1 or WP_084595845.1 | -
FDMO4: FMNH2-dependent monooxygenase (butanesulfonate) | Butanesulfonate + Reduced FMN + O2 => Butanal + FMN + H+ + H2O + Sulfite | cytosol | 1.14.14.5 | WP_033106781.1 or WP_084595845.1 | -
FDMO6: FMNH2-dependent monooxygenase (sulfoacetate) | Reduced FMN + O2 + Sulfoacetate => FMN + Glyoxylate + H+ + H2O + Sulfite | cytosol | - | WP_033106781.1 or WP_084595845.1 | -
FE2abcpp: Iron (II) transport via ABC system (periplasm) | ATP [cytosol] + H2O [cytosol] + Fe2+ [periplasm] => ADP [cytosol] + Fe2+ [cytosol] + H+ [cytosol] + Phosphate [cytosol] | several | - | WP_033106358.1 | -
FEENTERtex: Enterochelin transport (secretion periplasm) | Enterochelin [periplasm] + H+ [periplasm] => H+ [cytosol] + Enterochelin [extracellular space] | several | - | - | -
FEROpp: Ferroxidase | 4 Fe2+ + 4 H+ + O2 => 4 Fe3+ + 2 H2O | periplasm | 1.16.3.1 | WP_033107198.1 or WP_033107641.1 | -
HG2abcpp: Mercury (Hg+2) ABC transporter (periplasm) | ATP [cytosol] + H2O [cytosol] + Hg2+ [cytosol] => ADP [cytosol] + H+ [cytosol] + Phosphate [cytosol] + Hg2+ [periplasm] | several | - | WP_084595539.1 | -
Kt3pp: Potassium transport out via proton antiport (periplasm) | Potassium [cytosol] + H+ [periplasm] => H+ [cytosol] + Potassium [periplasm] | several | - | WP_084595802.1 | -
MG2uabcpp: Magnesium (Mg+2) ABC transporter (ubtake, periplasm) | ATP [cytosol] + H2O [cytosol] + Magnesium [periplasm] => ADP [cytosol] + H+ [cytosol] + Magnesium [cytosol] + Phosphate [cytosol] | several | 3.6.3.2 | WP_033104790.1 | -
MN2t3pp: Manganese (Mn+2) transport out via proton antiport (periplasm) | Mn2+ [cytosol] + H+ [periplasm] => H+ [cytosol] + Mn2+ [periplasm] | several | - | WP_033105998.1 | -
NAt3_2pp: Sodium proton antiporter (H:NA is 2) (periplasm) | Sodium [cytosol] + 2 H+ [periplasm] => 2 H+ [cytosol] + Sodium [periplasm] | several | - | WP_033105333.1 | -
NAt3pp: Sodium transport out via proton antiport (cytoplasm to periplasm) | Sodium [cytosol] + H+ [periplasm] => H+ [cytosol] + Sodium [periplasm] | several | - | WP_084595802.1 | -
NH4tpp: Ammonia reversible transport (periplasm) | Ammonium [periplasm] <=> Ammonium [cytosol] | several | - | none (spontaneous) | -
O2tpp: O2 transport via diffusion (periplasm) | O2 [periplasm] <=> O2 [cytosol] | several | - | none (spontaneous) | -
PIuabcpp: Phosphate transport via ABC system (uptake, periplasm) | ATP [cytosol] + H2O [cytosol] + Phosphate [periplasm] => ADP [cytosol] + H+ [cytosol] + 2 Phosphate [cytosol] | several | 3.6.3.27 | - | -
CD2abcpp: Cadmium (Cd+2) ABC transporter (periplasm) | ATP [cytosol] + Cadmium [cytosol] + H2O [cytosol] => ADP [cytosol] + H+ [cytosol] + Phosphate [cytosol] + Cadmium [periplasm] | several | 3.6.3.46 | WP_084595539.1 | -
CD2tpp: Cadmium (+2) transport in via permease (no H+) | Cadmium [periplasm] => Cadmium [cytosol] | several | - | - | -
CD2t3pp: Cadmium (Cd+2) transport out via proton antiport (periplasm) | Cadmium [cytosol] + H+ [periplasm] => H+ [cytosol] + Cadmium [periplasm] | several | - | WP_033105998.1 | -
COBALT2abcpp: Cobalt (Co+2) ABC transporter (periplasm) | ATP [cytosol] + Co2+ [cytosol] + H2O [cytosol] => ADP [cytosol] + H+ [cytosol] + Phosphate [cytosol] + Co2+ [periplasm] | several | - | WP_052166792.1 or WP_084595539.1 | -
COBALT2tpp: Cobalt transport in via permease (no H+) | Co2+ [periplasm] => Co2+ [cytosol] | several | - | - | -
COBALT2t3pp: Cobalt (Co+2) transport out via proton antiport (periplasm) | Co2+ [cytosol] + H+ [periplasm] => H+ [cytosol] + Co2+ [periplasm] | several | - | WP_033105998.1 | -
CU2abcpp: Copper (Cu+2) ABC transporter (periplasm) | ATP [cytosol] + Cu2+ [cytosol] + H2O [cytosol] => ADP [cytosol] + H+ [cytosol] + Phosphate [cytosol] + Cu2+ [periplasm] | several | 3.6.3.4 | WP_033107644.1 or WP_084595539.1 | -
CU2tpp: Copper transport in via permease (no H+) | Cu2+ [periplasm] => Cu2+ [cytosol] | several | - | - | -
NI2abcpp: Nickle (Ni+2) ABC transporter (periplasm) | ATP [cytosol] + H2O [cytosol] + Nickel [cytosol] => ADP [cytosol] + H+ [cytosol] + Phosphate [cytosol] + Nickel [periplasm] | several | 3.6.3.24 | WP_084595539.1 | -
NI2tpp: Nickel (+2) transport in via permease (no H+) | Nickel [periplasm] => Nickel [cytosol] | several | - | - | -
NI2t3pp: Nickle (Ni+2) transport out via proton antiport (periplasm) | Nickel [cytosol] + H+ [periplasm] => H+ [cytosol] + Nickel [periplasm] | several | - | WP_033105998.1 | -
ZN2abcpp: Zinc (Zn+2) ABC transporter, efflux (periplasm) | ATP [cytosol] + H2O [cytosol] + Zinc [cytosol] => ADP [cytosol] + H+ [cytosol] + Phosphate [cytosol] + Zinc [periplasm] | several | 3.6.3.5 | WP_084595539.1 | -
ZN2tpp: Zinc transport in via permease (no H+) | Zinc [periplasm] => Zinc [cytosol] | several | - | - | -
ZN2t3pp: Zinc (Zn+2) transport out via proton antiport (periplasm) | Zinc [cytosol] + H+ [periplasm] => H+ [cytosol] + Zinc [periplasm] | several | - | WP_033105998.1 | -

Genes: WP_084595539.1, WP_033105998.1, WP_052166792.1, WP_033107644.1, WP_033106781.1, WP_084595845.1, WP_033106358.1, WP_033107198.1, WP_033107641.1, WP_084595802.1, WP_033104790.1, WP_033105333.1